MapMan bin: Protein translocation > peroxisome > importomer translocation system > cargo-receptor system
Species: Zea mays
Database: MapMan bin assignment (MapMan store resource 537)
Identifier: 23.4.1.1
Parent bin: Protein translocation > peroxisome > importomer translocation system
Child terms with annotated genes: Protein translocation > peroxisome > importomer translocation system > cargo-receptor system > component Pex5 (2); Protein translocation > peroxisome > importomer translocation system > cargo-receptor system > component Pex7 (1)

Protein translocation > peroxisome > importomer translocation system > cargo-receptor system > component Pex5 (2):
LOC100191477 LOC103654476

Protein translocation > peroxisome > importomer translocation system > cargo-receptor system > component Pex7 (1):
LOC100191299
